Phosphatidylglycerol biosynthesis in Xenorhabdus cabanillasii

Class: Phospholipid metabolism. Proteins placed by automatic annotation (unreviewed entries).

Sub-pathway: phosphatidylglycerol from CDP-diacylglycerol
Step 1 of 2: CDP-diacylglycerol--glycerol-3-phosphate 1-phosphatidyltransferase (EC 2.7.8.5). Genes: pgsA (BDD26_3415, A0A3D9UGJ6)
  a CDP-1,2-diacyl-sn-glycerol + sn-glycerol 3-phosphate = a 1,2-diacyl-sn-glycero-3-phospho-(1'-sn-glycero-3'-phosphate) + CMP + H(+) [RHEA:12593]
Step 2 of 2: phosphatidylglycerophosphatase (EC 3.1.3.27). Genes: BDD26_0889 (A0A3D9UA03)
  a 1,2-diacyl-sn-glycero-3-phospho-(1'-sn-glycero-3'-phosphate) + H2O = a 1,2-diacyl-sn-glycero-3-phospho-(1'-sn-glycerol) + phosphate [RHEA:33751]
